EMBL GEMs Sulfuritalea hydrogenivorans sk43H DSM 22779: Reactions with no subsystem
Organism: Sulfuritalea hydrogenivorans sk43H DSM 22779
17 reactions and 14 genes.

reaction | equation | compartment | EC | gene rule | PMID
ALAD_syn: L-alanine dehydrogenase | H+ + NADH + Ammonium + Pyruvate => L-Alanine + H2O + NAD+ | cytosol | 1.4.1.1 | WP_041101894.1 | -
Growth: Biomass reaction | 0.000215957 10-Formyltetrahydrofolate + 0.497466 L-Alanine + 0.000215957 S-Adenosyl-L-methionine + 0.286451 L-Arginine + 0.233442 L-Asparagine + 0.233442 L-Aspartate + 52.4155 ATP + 0.00504062 Calcium + 0.00504062 Chloride + 0.000557809 CoA + 9.68419e-05 Co2+ + 0.129292 CTP + 0.000686609 Cu2+ + 0.0886878 L-Cysteine + 0.0253397 DATP + 0.0261638 DCTP + 0.0261638 DGTP + 0.0253397 DTTP + 0.000215957 FAD + 0.00650293 Fe2+ + 0.00756142 Fe3+ + 0.254849 L-Glutamine + 0.254849 L-Glutamate + 0.59329 Glycine + 0.208303 GTP + 47.0666 H2O + 0.0917461 L-Histidine + 0.281354 L-Isoleucine + 0.189029 Potassium + 0.436303 L-Leucine + 0.332324 L-Lysine + 0.148832 L-Methionine + 0.00840103 Magnesium + 0.000215957 5,10-Methylenetetrahydrofolate + 0.000669178 Mn2+ + 9.68419e-05 Menaquinol 8 + 0.00177318 NAD+ + 0.000432883 NADP+ + 0.179414 L-Phenylalanine + 0.214074 L-Proline + 0.000215957 Pyridoxal 5'-phosphate + 0.000215957 Riboflavin + 0.208977 L-Serine + 0.004201 Sulfate + 0.000215957 5,6,7,8-Tetrahydrofolate + 0.000215957 Thiamine diphosphate + 0.245675 L-Threonine + 0.0550478 L-Tryptophan + 0.133541 L-Tyrosine + 0.0968419 Undecaprenyl-diphospho-N-acetylmuramoyl-(N-acetylglucosamine)-L-ala-D-glu-meso-2,6-diaminopimeloyl-D-ala-D-ala + 0.139553 UTP + 0.409798 L-Valine + 0.000330231 Zinc => 52.2462 ADP + 52.2462 H+ + 52.242 Phosphate + 0.749462 Diphosphate | cytosol | - | - | -
ALCD3: Alcohol dehydrogenase (propanol) | NAD+ + 1-Propanol <=> H+ + NADH + Propanal | cytosol | 1.1.1.202 | WP_052473856.1 | -
ASR2: Arsenate reductase (thioredoxin) | Arsenate + Reduced thioredoxin => Arsenite + H2O + Oxidized thioredoxin | cytosol | 1.20.4.4 | - | -
CMLDC: 4 carboxymuconolactone decarboxylase | 4-Carboxymuconolactone => CO2 + H+ + 5-Oxo-4,5-dihydrofuran-2-acetate | cytosol | 4.1.1.44 | - | -
CYSS2 | O-Acetyl-L-serine + Thiosulfate => Acetate + S-Sulfo-L-cysteine | cytosol | 2.5.1.47 | WP_041098927.1 | -
ECOAH5_2: 3 hydroxyacyl CoA dehydratase  3 hydroxydodecanoyl CoA | (S)-3-Hydroxydodecanoyl-CoA <=> H2O + Trans Dodec 2 enoyl CoA | cytosol | - | WP_041101151.1 | -
GRXR: Glutaredoxin reductase | Glutaredoxin (oxidized) + 2 Reduced glutathione => Glutaredoxin (reduced) + Oxidized glutathione | cytosol | 1.8.4.2 | WP_041097140.1 or WP_041100380.1 | -
GTHPe_1: Glutathione peroxidase | Oxidized glutathione + 2 H2O <=> 2 Reduced glutathione + Hydrogen peroxide | extracellular space | - | WP_041096339.1 | -
HACD1_2: 3 hydroxyacyl CoA dehydrogenase  acetoacetyl CoA | Acetoacetyl-CoA + H+ + NADH <=> NAD+ + S 3 Hydroxybutyryl CoA | cytosol | - | WP_041097003.1 or WP_041098262.1 | -
ECOAH1_2: 3 hydroxyacyl CoA dehydratase  3 hydroxybutanoyl CoA | S 3 Hydroxybutyryl CoA <=> Crotonoyl-CoA + H2O | cytosol | - | WP_041101151.1 | -
KAT2: 3-ketoacyl-CoA thiolase | 3-Oxohexanoyl-CoA + CoA => Acetyl-CoA + Butanoyl-CoA | cytosol | 2.3.1.9 | WP_041096886.1 | -
HMGCOASi: Hydroxymethylglutaryl CoA synthase (ir) | Acetoacetyl-CoA + Acetyl-CoA + H2O => CoA + H+ + Hydroxymethylglutaryl CoA | cytosol | 2.3.3.10 | - | -
POR_2: Pyruvate synthase | CoA + Pyruvate + Ferredoxin (oxidized form 4:2) <=> Acetyl-CoA + CO2 + H+ + Ferredoxin (reduced form 4:2) | cytosol | - | WP_052473827.1 | -
FRNDPR2r_1: Ferredoxin : nadp reductase | H+ + NADH + 2 NADP+ + Ferredoxin (reduced form 4:2) => NAD+ + 2 NADPH + Ferredoxin (oxidized form 4:2) | cytosol | - | WP_084207304.1 | -
AOR_CL: Acetaldehyde:ferredoxin oxidoreductase | Acetaldehyde + H2O + Ferredoxin (oxidized form 4:2) => Acetate + 3 H+ + Ferredoxin (reduced form 4:2) | cytosol | - | WP_041099116.1 | -
PGM_1: Phosphoglycerate mutase | 3-Phospho-D-glycerate <=> D-Glycerate 2-phosphate | cytosol | 5.4.2.12 | WP_041097122.1 | -

Genes: WP_041101894.1, WP_052473856.1, WP_041099116.1, WP_041098927.1, WP_041101151.1, WP_084207304.1, WP_041097140.1, WP_041100380.1, WP_041096339.1, WP_041097003.1, WP_041098262.1, WP_041096886.1, WP_041097122.1, WP_052473827.1